Serratia marcescens AS-1
========================

Carbohydrate-active enzymes of this genome, by CAZy family (locus or protein name [GenBank protein]).
Taxonomy ID: 615
Lineage: cellular organisms; Bacteria; Pseudomonadati; Pseudomonadota; Gammaproteobacteria; Enterobacterales; Yersiniaceae; Serratia
Glycoside Hydrolases (GH) in 47 proteins; GlycosylTransferases (GT) in 43 proteins; Carbohydrate Esterases (CE) in 3 proteins; Auxiliary Activitys (AA) in 1 proteins; Carbohydrate-Binding Modules (CBM) in 11 proteins

GH1 (5): SERAS_07640 [BBG67961.1]; SERAS_23380 (BglA) [BBG69535.1]; SERAS_04720 (AscB) [BBG67669.1]; SERAS_00990 [BBG67296.1]; SERAS_21780 (BglA) [BBG69375.1]
GH2 (1): SERAS_29910 (LacZ) [BBG70188.1]
GH3 (3): SERAS_17730 (NagZ) [BBG68970.1]; SERAS_12410 [BBG68438.1]; SERAS_21220 [BBG69319.1]
GH4 (2): SERAS_18640 [BBG69061.1]; SERAS_43420 [BBG71539.1]
GH8 (1): SERAS_01230 (BcsZ) [BBG67320.1]
GH13 (3): SERAS_04290 (OlgH) [BBG67626.1]; SERAS_00140 (MalS) [BBG67211.1]; SERAS_12600 (AmyA) [BBG68457.1]
GH18 (2): SERAS_25630 [BBG69760.1]; SERAS_01100 [BBG67307.1]
GH18+CBM12 (1): SERAS_10830 (ChiC) [BBG68280.1]
GH18+CBM5 (1): SERAS_33840 [BBG70581.1]
GH20 (2): SERAS_10920 (Chb_1) [BBG68289.1]; SERAS_04330 [BBG67630.1]
GH23 (5): SERAS_06120 (SlT) [BBG67809.1]; SERAS_39370 (MltC) [BBG71134.1]; SERAS_19860 [BBG69183.1]; SERAS_39720 [BBG71169.1]; SERAS_35530 (MltF) [BBG70750.1]
GH23+CBM50+CBM50 (1): SERAS_08000 [BBG67997.1]
GH24 (3): SERAS_07850 [BBG67982.1]; SERAS_31570 [BBG70354.1]; SERAS_40360 [BBG71233.1]
GH31 (1): SERAS_35040 [BBG70701.1]
GH32 (2): SERAS_39610 (ScrB) [BBG71158.1]; SERAS_19340 (CscA) [BBG69131.1]
GH39 (1): SERAS_14740 [BBG68671.1]
GH73 (1): SERAS_27760 (FlgJ) [BBG69973.1]
GH77 (1): SERAS_43860 (MalQ) [BBG71583.1]
GH102 (1): SERAS_37040 (MltA) [BBG70901.1]
GH103 (2): SERAS_25900 [BBG69787.1]; SERAS_33070 (MltB) [BBG70504.1]
GH123 (1): SERAS_23980 [BBG69595.1]
GH186 (1): SERAS_17150 (MdoG) [BBG68912.1]
GHnc (2): SERAS_47240 [BBG71921.1]; SERAS_17560 (YceG) [BBG68953.1]
GT1 (1): SERAS_06410 [BBG67838.1]
GT2 (10): SERAS_20100 (ArnC) [BBG69207.1]; SERAS_45670 (KdtX) [BBG71764.1]; SERAS_27110 [BBG69908.1]; SERAS_17160 (MdoH) [BBG68913.1]; SERAS_29730 [BBG70170.1]; SERAS_33100 (HmsR) [BBG70507.1]; SERAS_27090 [BBG69906.1]; SERAS_26470 [BBG69844.1]; SERAS_14820 [BBG68679.1]; SERAS_01210 (BcsA) [BBG67318.1]
GT4 (8): SERAS_14810 [BBG68678.1]; SERAS_45640 [BBG71761.1]; SERAS_14670 (fragment) [BBG68664.1]; SERAS_14690 [BBG68666.1]; SERAS_14700 [BBG68667.1]; SERAS_14800 (RfpB) [BBG68677.1]; SERAS_27100 [BBG69907.1]; SERAS_45630 [BBG71760.1]
GT5 (1): SERAS_43940 (GlgA) [BBG71591.1]
GT9 (5): SERAS_45570 (RfaC) [BBG71754.1]; SERAS_45560 (RfaF) [BBG71753.1]; SERAS_45620 [BBG71759.1]; SERAS_45600 [BBG71757.1]; SERAS_45650 [BBG71762.1]
GT19 (1): SERAS_36690 (LpxB) [BBG70866.1]
GT20 (1): SERAS_04800 (fragment) [BBG67677.1]
GT26 (1): SERAS_01450 (WecG) [BBG67342.1]
GT28 (1): SERAS_06910 (MurG) [BBG67888.1]
GT30 (1): SERAS_45660 (KdtA) [BBG71763.1]
GT35 (2): SERAS_43870 (MalP) [BBG71584.1]; SERAS_43930 (GlgP) [BBG71590.1]
GT51 (4): SERAS_43640 (MrcA) [BBG71561.1]; SERAS_41010 (MtgA) [BBG71298.1]; SERAS_36890 (PbpC) [BBG70886.1]; SERAS_38780 (MrcB) [BBG71075.1]
GT56 (1): SERAS_01430 (WecF) [BBG67340.1]
GT73 (1): SERAS_45580 [BBG71755.1]
GT83 (1): SERAS_20130 (ArnT) [BBG69210.1]
GT119 (2): SERAS_06900 (FtsW) [BBG67887.1]; SERAS_10600 (MrdB) [BBG68257.1]
GT120 (1): SERAS_01440 (WzyE) [BBG67341.1]
GT121 (1): SERAS_45590 [BBG71756.1]
CE4+GH153 (1): SERAS_33110 (HmsF) [BBG70508.1]
CE9 (1): SERAS_10860 (NagA) [BBG68283.1]
CE11 (1): SERAS_06970 (LpxC) [BBG67894.1]
AA10 (1): SERAS_33860 (Chb_2) [BBG70583.1]
CBM34+GH13 (1): SERAS_09140 (MalZ) [BBG68111.1]
CBM48+GH13 (2): SERAS_43960 (GlgX) [BBG71593.1]; SERAS_43970 (GlgB) [BBG71594.1]
CBM50 (4): SERAS_26750 (YgaU) [BBG69872.1]; SERAS_37560 [BBG70953.1]; SERAS_26090 [BBG69806.1]; SERAS_07550 (NlpD) [BBG67952.1]
CBM50+CBM50 (1): SERAS_03250 [BBG67522.1]